Thiamine diphosphate biosynthesis in Thermosyntropha lipolytica DSM 11003

Class: Cofactor biosynthesis. Proteins placed by automatic annotation (unreviewed entries).

Sub-pathway: thiamine phosphate from 4-amino-2-methyl-5-diphosphomethylpyrimidine and 4-methyl-5-(2-phosphoethyl)-thiazole
Step 1 of 1: thiamine phosphate synthase (EC 2.5.1.3). Genes: thiE (SAMN02745221_00044, A0A1M5JB10)
  2-(2-carboxy-4-methylthiazol-5-yl)ethyl phosphate + 4-amino-2-methyl-5-(diphosphooxymethyl)pyrimidine + 2 H(+) = thiamine phosphate + CO2 + diphosphate [RHEA:47848]
  2-[(2R,5Z)-2-carboxy-4-methylthiazol-5(2H)-ylidene]ethyl phosphate + 4-amino-2-methyl-5-(diphosphooxymethyl)pyrimidine + 2 H(+) = thiamine phosphate + CO2 + diphosphate [RHEA:47844]
  4-methyl-5-(2-phosphooxyethyl)-thiazole + 4-amino-2-methyl-5-(diphosphooxymethyl)pyrimidine + H(+) = thiamine phosphate + diphosphate [RHEA:22328]

Not placed at a step:
Member: phosphomethylpyrimidine synthase (EC 4.1.99.17). Genes: thiC (SAMN02745221_00045, A0A1M5JCP1)
  5-amino-1-(5-phospho-beta-D-ribosyl)imidazole + S-adenosyl-L-methionine = 4-amino-2-methyl-5-(phosphooxymethyl)pyrimidine + CO + 5'-deoxyadenosine + formate + L-methionine + 3 H(+) [RHEA:24840]
Member: sulfide-dependent adenosine diphosphate thiazole synthase (EC 2.4.2.59). Genes: thi4 (SAMN02745221_00046, A0A1M5JB67)
  hydrogen sulfide + glycine + NAD(+) = ADP-5-ethyl-4-methylthiazole-2-carboxylate + nicotinamide + 3 H2O + H(+) [RHEA:55704]
